Terpenoid backbone biosynthesis - Segatella oris
KEGG pathway poc00900
Organism: Segatella oris (Prokaryotes > Bacteria > Bacteroidota > Segatella)
Genes are placed on KEGG's reference pathway by orthology. The organism may not use every step.
Class: Metabolism > Metabolism of terpenoids and polyketides

Terpenoids, also known as isoprenoids, are a large class of natural products consisting of isoprene (C5) units. There are two biosynthetic pathways, the mevalonate pathway and the non-mevalonate pathway or the MEP/DOXP pathway, for the terpenoid building blocks: isopentenyl diphosphate (IPP) and dimethylallyl diphosphate (DMAPP). The action of prenyltransferases then generates higher-order building blocks: geranyl diphosphate (GPP), farsenyl diphosphate (FPP), and geranylgeranyl diphosphate (GGPP), which are the precursors of monoterpenoids (C10), sesquiterpenoids (C15), and diterpenoids (C20), respectively. Condensation of these building blocks gives rise to the precursors of sterols (C30) and carotenoids (C40). The MEP/DOXP pathway is absent in higher animals and fungi, but in green plants the MEP/DOXP and mevalonate pathways co-exist in separate cellular compartments. The MEP/DOXP pathway, operating in the plastids, is responsible for the formation of essential oil monoterpenes and linalyl acetate, some sesquiterpenes, diterpenes, and carotenoids and phytol. The mevalonate pathway, operating in the cytosol, gives rise to triterpenes, sterols, and most sesquiterpenes.

## C5 isoprenoid biosynthesis, non-mevalonate pathway (module M00096, partly present)
1) D-Glyceraldehyde 3-phosphate + Pyruvate <=> 1-Deoxy-D-xylulose 5-phosphate. Pyruvate + D-Glyceraldehyde 3-phosphate <=> 1-Deoxy-D-xylulose 5-phosphate + CO2 (R05636, EC 2.2.1.7). Catalysed by 1-deoxy-D-xylulose-5-phosphate synthase: dxs (NCTC13071_00051).
2) 1-Deoxy-D-xylulose 5-phosphate => 2-C-Methyl-D-erythritol 4-phosphate. 2-C-Methyl-D-erythritol 4-phosphate + NADP+ <=> 1-Deoxy-D-xylulose 5-phosphate + NADPH + H+ (R05688, EC 1.1.1.267). Catalysed by 1-deoxy-D-xylulose-5-phosphate reductoisomerase: dxr (NCTC13071_00799).
3) 2-C-Methyl-D-erythritol 4-phosphate => 4-(Cytidine 5'-diphospho)-2-C-methyl-D-erythritol. 2-C-Methyl-D-erythritol 4-phosphate + CTP <=> 4-(Cytidine 5'-diphospho)-2-C-methyl-D-erythritol + Diphosphate (R05633, EC 2.7.7.60). Catalysed by 2-C-methyl-D-erythritol 4-phosphate cytidylyltransferase: ispD (NCTC13071_00971).
4) 4-(Cytidine 5'-diphospho)-2-C-methyl-D-erythritol => 2-Phospho-4-(cytidine 5'-diphospho)-2-C-methyl-D-erythritol. 4-(Cytidine 5'-diphospho)-2-C-methyl-D-erythritol + ATP <=> 2-Phospho-4-(cytidine 5'-diphospho)-2-C-methyl-D-erythritol + ADP (R05634, EC 2.7.1.148). Catalysed by 4-diphosphocytidyl-2-C-methyl-D-erythritol kinase: ispE (NCTC13071_01737).
5) 2-Phospho-4-(cytidine 5'-diphospho)-2-C-methyl-D-erythritol => 2-C-Methyl-D-erythritol 2,4-cyclodiphosphate. 2-Phospho-4-(cytidine 5'-diphospho)-2-C-methyl-D-erythritol <=> 2-C-Methyl-D-erythritol 2,4-cyclodiphosphate + CMP (R05637, EC 4.6.1.12). Catalysed by 2-C-methyl-D-erythritol 2,4-cyclodiphosphate synthase: ispF (NCTC13071_00925).
6) 2-C-Methyl-D-erythritol 2,4-cyclodiphosphate => 1-Hydroxy-2-methyl-2-butenyl 4-diphosphate. 2-C-Methyl-D-erythritol 2,4-cyclodiphosphate + 2 Reduced ferredoxin <=> 1-Hydroxy-2-methyl-2-butenyl 4-diphosphate + H2O + 2 Oxidized ferredoxin (R08689, EC 1.17.7.1). Catalysed by (E)-4-hydroxy-3-methylbut-2-enyl-diphosphate synthase: ispG (NCTC13071_00570). Alternatively: 1-Hydroxy-2-methyl-2-butenyl 4-diphosphate + H2O + Oxidized flavodoxin <=> 2-C-Methyl-D-erythritol 2,4-cyclodiphosphate + Reduced flavodoxin (R10859, EC 1.17.7.3). Catalysed by (E)-4-hydroxy-3-methylbut-2-enyl-diphosphate synthase: ispG.
7) 1-Hydroxy-2-methyl-2-butenyl 4-diphosphate => Isopentenyl diphosphate. 1-Hydroxy-2-methyl-2-butenyl 4-diphosphate + 2 Reduced ferredoxin + 2 H+ <=> Isopentenyl diphosphate + 2 Oxidized ferredoxin + H2O (R05884, EC 1.17.7.4). Catalysed by 4-hydroxy-3-methylbut-2-en-1-yl diphosphate reductase: ispH (NCTC13071_01681).
8) Isopentenyl diphosphate <=> Dimethylallyl diphosphate. Reaction R01123. No gene is listed for this step.

## C10-C20 isoprenoid biosynthesis, bacteria (module M00364, partly present)
1) Dimethylallyl diphosphate + Isopentenyl diphosphate => Geranyl diphosphate. Dimethylallyl diphosphate + Isopentenyl diphosphate <=> Diphosphate + Geranyl diphosphate (R01658, EC 2.5.1.1). Catalysed by geranylgeranyl diphosphate synthase, type II: NCTC13071_02218.
2) Geranyl diphosphate + Isopentenyl diphosphate => trans,trans-Farnesyl diphosphate. Geranyl diphosphate + Isopentenyl diphosphate <=> Diphosphate + trans,trans-Farnesyl diphosphate (R02003, EC 2.5.1.10). Catalysed by geranylgeranyl diphosphate synthase, type II: NCTC13071_02218.
3) trans,trans-Farnesyl diphosphate + Isopentenyl diphosphate => Geranylgeranyl diphosphate. trans,trans-Farnesyl diphosphate + Isopentenyl diphosphate <=> Diphosphate + Geranylgeranyl diphosphate (R02061, EC 2.5.1.29). Catalysed by geranylgeranyl diphosphate synthase, type II: NCTC13071_02218.

## Further reactions
1-Hydroxy-2-methyl-2-butenyl 4-diphosphate => Dimethylallyl diphosphate. Dimethylallyl diphosphate + 2 Oxidized ferredoxin + H2O <=> 1-Hydroxy-2-methyl-2-butenyl 4-diphosphate + 2 Reduced ferredoxin + 2 H+ (R08210, EC 1.17.7.4). Catalysed by 4-hydroxy-3-methylbut-2-en-1-yl diphosphate reductase: ispH.
trans,trans-Farnesyl diphosphate => di-trans,poly-cis-Undecaprenyl diphosphate. trans,trans-Farnesyl diphosphate + 8 Isopentenyl diphosphate <=> di-trans,poly-cis-Undecaprenyl diphosphate + 8 Diphosphate (R06447, EC 2.5.1.31). Catalysed by undecaprenyl diphosphate synthase: uppS (NCTC13071_00882).
trans,trans-Farnesyl diphosphate => all-trans-Octaprenyl diphosphate. trans,trans-Farnesyl diphosphate + 5 Isopentenyl diphosphate <=> all-trans-Octaprenyl diphosphate + 5 Diphosphate (R09248, EC 2.5.1.90). Catalysed by octaprenyl-diphosphate synthase: ispB (NCTC13071_00515).
